Arginine and proline metabolism in Actinomyces odontolyticus F0309
Subsystem of AGORA2 Actinomyces odontolyticus F0309, a genome-scale metabolic model of Actinomyces odontolyticus F0309, version 2.01. It holds 20 reactions and 22 genes.

- 5-Deoxyadenosine + H2O -> 5-deoxyribose + Adenine in the cytosol. 5-deoxyadenosine nuclosidase, no gene assigned.
- N(2)-acetyl-L-ornithine + Carbamoyl phosphate -> N-Acetyl-L-citrulline + phosphate in the cytosol. N-acetylornithine carbamoyltransferase (EC 2.1.3.9), encoded by HMPREF0970_RS08770 or WP_003796651.1.
- S-Adenosyl-L-methionine + H+ -> S-Adenosylmethioninamine + CO2 in the cytosol. Adenosylmethionine Decarboxylase (EC 4.1.1.50), no gene assigned.
- 4-Aminobutanoate + L-arginine <-> 4-Guanidinobutanoate + Ornithine in the cytosol. L-Arginine:glycine amidinotransferase, encoded by HMPREF0970_RS04420 or WP_003795568.1 or WP_003794167.1 or HMPREF0970_RS01065.
- 2-Oxoglutarate + Ornithine <-> 3,4-Dihydro-2H-Pyrrole-2-carboxylate + L-glutamate + H2O + H+ in the cytosol. L-ornithine:2-oxoglutarate aminotransferase, encoded by WP_003794425.1.
- ATP + L-glutamate -> ADP + L-Glutamate 5-phosphate in the cytosol. glutamate 5-kinase (EC 2.7.2.11), encoded by 649742.3.1595.peg.
- N(2)-acetyl-L-ornithine + L-glutamate <-> N-acetyl-L-glutamate(2-) + Ornithine in the cytosol. ornithine transacetylase (EC 2.3.1.35), encoded by 649742.3.436_17.peg.
- 2-Oxocarboxylate + Ornithine <-> L-Glutamate 5-semialdehyde + H+ + L-2-Amino acid in the cytosol. L-Ornithine:2-oxo-acid aminotransferase, encoded by WP_003794425.1.
- 2-Oxoglutarate + Ornithine -> L-Glutamate 5-semialdehyde + L-glutamate in the cytosol. ornithine transaminase (EC 2.6.1.13), encoded by WP_003794425.1.
- 2-Oxoglutarate + erythro-4-hydroxy-L-glutamate(1-) -> 4-hydroxy-2-oxoglutarate(2-) + L-glutamate in the cytosol. L-Erythro-4-Hydroxyglutamate:2-Oxoglutarate Aminotransferase (EC 2.6.1.1), encoded by HMPREF0970_RS00240 or WP_003795938.1 or WP_003794930.1 or WP_039929138.1.
- gamma-glutamyl-gamma-butyraldehyde + H2O + NADP+ <-> gamma-glutamyl-gamma aminobutyric acid + 2 H+ + NADPH in the cytosol. gamma-glutamyl-gamma aminobutyric acid dehydrogenase (EC 1.2.1.-), encoded by WP_004565630.1 or HMPREF0970_RS07140.
- gamma-glutamyl-gamma-butyraldehyde + H2O + NAD+ <-> gamma-glutamyl-gamma aminobutyric acid + 2 H+ + NADH in the cytosol. Gamma-glutamyl-gamma aminobutyric acid dehydrogenase, NAD (EC 1.2.1.-), encoded by HMPREF0970_RS07140 or WP_004565630.1.
- S-Adenosyl-L-methionine + [Myeline basic protein] L-arginine <-> S-Adenosyl-L-homocysteine + H+ + [Myeline basic protein] N(omega)-methyl-L-arginine in the cytosol. S-Adenosyl-L-methionine:[myelin-basic-protein]-arginine N-omega methyltransferase, encoded by WP_003794880.1.
- 5-Methylthioadenosine + H2O -> 5-Methylthio-D-ribose + Adenine in the cytosol. methylthioadenosine nucleosidase (EC 3.2.2.16), encoded by HMPREF0970_RS09380 and HMPREF0970_RS09380.
- NADP+ + L-proline <-> 1-Pyrroline-5-carboxylate + 2 H+ + NADPH in the cytosol. L-ProlineNADP+ 5-oxidoreductase (EC 1.5.1.2), encoded by WP_003795035.1 or HMPREF0970_RS03080.
- NAD+ + L-proline -> 1-Pyrroline-5-carboxylate + 2 H+ + NADH in the cytosol. L-ProlineNAD+ 5-Oxidoreductase (EC 1.5.1.2, 1.5.99.8), encoded by HMPREF0970_RS03080 or WP_003795035.1.
- FAD + L-proline -> 1-Pyrroline-5-carboxylate + FADH2 + H+ in the cytosol. Proline Dehydrogenase (EC 1.5.-.-, 1.5.99.8), encoded by HMPREF0970_RS07805.
- trans-4-hydroxy-L-proline + FAD <-> L-1-Pyrroline-3-hydroxy-5-carboxylate + FADH2 + H+ in the cytosol. Proline dehydrogenase (trans-4-Hydroxy-L-proline) (EC 1.5.99.8), encoded by HMPREF0970_RS07805.
- Putrescine + Spermidine <-> trimethylenediaminium + Homospermidine in the cytosol. Spermidine:putrescine 4-aminobutyltransferase, encoded by WP_003797178.1 or WP_004565493.1.
- 2 Putrescine <-> Homospermidine + Ammonium in the cytosol. Putrescine:putrescine 4-aminobutyltransferase (ammonia-forming), encoded by WP_003797178.1.

Genes: HMPREF0970_RS08770, WP_003796651.1, HMPREF0970_RS04420, WP_003795568.1, WP_003794167.1, HMPREF0970_RS01065, HMPREF0970_RS00240, WP_003795938.1, WP_003794930.1, WP_039929138.1, WP_004565630.1, HMPREF0970_RS07140, 649742.3.1595.peg, WP_003794880.1, HMPREF0970_RS09380, WP_003794425.1, 649742.3.436_17.peg, WP_003795035.1, HMPREF0970_RS03080, HMPREF0970_RS07805, WP_003797178.1, WP_004565493.1